Pathway: Carbapenem biosynthesis - Adhaeretor mobilis
KEGG pathway amob00332
Organism: Adhaeretor mobilis (Prokaryotes > Bacteria > Planctomycetota > Adhaeretor)
Projected from a reference pathway through KEGG orthologs, so not all of it need apply to this organism.
Class: Metabolism > Biosynthesis of other secondary metabolites

[Reactions]
- L-Glutamate => L-Glutamyl 5-phosphate. ATP + L-Glutamate <=> ADP + L-Glutamyl 5-phosphate (R00239, EC 2.7.2.11). Catalysed by glutamate 5-kinase: proB (HG15A2_38800).
- L-Glutamyl 5-phosphate => L-Glutamate 5-semialdehyde. L-Glutamate 5-semialdehyde + Orthophosphate + NADP+ <=> L-Glutamyl 5-phosphate + NADPH + H+ (R03313, EC 1.2.1.41). Catalysed by glutamate-5-semialdehyde dehydrogenase: proA (HG15A2_11250).
- OA-6129 A => OA-6129 B2. OA-6129 A + 2-Oxoglutarate + Oxygen <=> OA-6129 B2 + Succinate + CO2 (R10735, EC 1.14.20.-). Catalysed by 2-oxoglutarate-dependent dioxygenase: HG15A2_21170.
- 8-Dehydroxythienamycin => Thienamycin. 8-Dehydroxythienamycin + 2-Oxoglutarate + Oxygen <=> Thienamycin + Succinate + CO2 (R13553, EC 1.14.20.-). Catalysed by 2-oxoglutarate-dependent dioxygenase: HG15A2_21170.
